Organism: Chara braunii
Source: MapMan bin assignment (PLAZA 5.0)

Genes assigned to this bin (1):
- CBR_g38554

MapMan bin: Secondary metabolism > terpenoids > carotenoid biosynthesis > xanthophylls > violaxanthin de-epoxidase (VDE)
Identifier: 9.1.6.2.2
Parent bin: Secondary metabolism > terpenoids > carotenoid biosynthesis > xanthophylls
